GMP biosynthesis in Trichoderma reesei QM6a

Class: Purine metabolism. Proteins placed by automatic annotation (unreviewed entries).

Sub-pathway: GMP from XMP (L-Gln route)
Step 1 of 1: GMP synthase (glutamine-hydrolyzing) (EC 6.3.5.2). Genes: TRIREDRAFT_4152 (G0RK37)
  XMP + L-glutamine + ATP + H2O = GMP + L-glutamate + AMP + diphosphate + 2 H(+) [RHEA:11680]
